L-phenylalanine biosynthesis in Intrasporangium chromatireducens Q5-1

Class: Amino-acid biosynthesis. Proteins placed by automatic annotation (unreviewed entries).

Sub-pathway: phenylpyruvate from prephenate
Step 1 of 1: prephenate dehydratase (EC 4.2.1.51). Genes: pheA (N864_00710, W9GMJ7)
  prephenate + H(+) = 3-phenylpyruvate + CO2 + H2O [RHEA:21648]
